Biotin biosynthesis in Corynebacterium incognitum

Class: Cofactor biosynthesis. Proteins placed by automatic annotation (unreviewed entries).

Sub-pathway: 7,8-diaminononanoate from 8-amino-7-oxononanoate (SAM route)
Step 1 of 1: adenosylmethionine--8-amino-7-oxononanoate transaminase (EC 2.6.1.62). Genes: bioA (H0194_01145, A0A7G7CQ30)
  (8S)-8-amino-7-oxononanoate + S-adenosyl-L-methionine = S-adenosyl-4-methylsulfanyl-2-oxobutanoate + (7R,8S)-7,8-diammoniononanoate [RHEA:16861]

Sub-pathway: biotin from 7,8-diaminononanoate
Step 1 of 2: dethiobiotin synthase (EC 6.3.3.3). Genes: bioD (H0194_01140, A0A7G7CQ29)
  (7R,8S)-7,8-diammoniononanoate + CO2 + ATP = (4R,5S)-dethiobiotin + ADP + phosphate + 3 H(+) [RHEA:15805]
Step 2 of 2: biotin synthase (EC 2.8.1.6). Genes: bioB (H0194_09655, A0A7G7CNX8)
  (4R,5S)-dethiobiotin + (sulfur carrier)-SH + 2 reduced [2Fe-2S]-[ferredoxin] + 2 S-adenosyl-L-methionine = (sulfur carrier)-H + biotin + 2 5'-deoxyadenosine + 2 L-methionine + 2 oxidized [2Fe-2S]-[ferredoxin] [RHEA:22060]
